Organism: Sporomusa ovata. Proteins placed by automatic annotation (unreviewed entries).

Sub-pathway: isopentenyl diphosphate from 1-deoxy-D-xylulose 5-phosphate
Step 1 of 6: 1-deoxy-D-xylulose-5-phosphate reductoisomerase (EC 1.1.1.267). Genes: dxr (SpAn4DRAFT_4029, A0A0U1KXY2)
  2-C-methyl-D-erythritol 4-phosphate + NADP(+) = 1-deoxy-D-xylulose 5-phosphate + NADPH + H(+) [RHEA:13717]
Step 3 of 6: 4-(cytidine 5'-diphospho)-2-C-methyl-D-erythritol kinase (EC 2.7.1.148). Genes: ispE (SpAn4DRAFT_3293, A0A0U1L103)
  4-CDP-2-C-methyl-D-erythritol + ATP = 4-CDP-2-C-methyl-D-erythritol 2-phosphate + ADP + H(+) [RHEA:18437]
Step 4 of 6: 2-C-methyl-D-erythritol 2,4-cyclodiphosphate synthase (EC 4.6.1.12); 2-C-methyl-D-erythritol 4-phosphate cytidylyltransferase (EC 2.7.7.60). Genes: ispDF (SpAn4DRAFT_3439, A0A0U1KXA7)
  4-CDP-2-C-methyl-D-erythritol 2-phosphate = 2-C-methyl-D-erythritol 2,4-cyclic diphosphate + CMP [RHEA:23864]
  2-C-methyl-D-erythritol 4-phosphate + CTP + H(+) = 4-CDP-2-C-methyl-D-erythritol + diphosphate [RHEA:13429]
Step 5 of 6: (E)-4-hydroxy-3-methylbut-2-enyl-diphosphate synthase (flavodoxin) (EC 1.17.7.3). Genes: ispG (SpAn4DRAFT_4031, A0A0U1KW16)
  (2E)-4-hydroxy-3-methylbut-2-enyl diphosphate + oxidized [flavodoxin] + H2O + 2 H(+) = 2-C-methyl-D-erythritol 2,4-cyclic diphosphate + reduced [flavodoxin] [RHEA:43604]
Step 6 of 6: 4-hydroxy-3-methylbut-2-enyl diphosphate reductase (EC 1.17.7.4). Genes: ispH (SpAn4DRAFT_0802, A0A0U1L3V1)
  isopentenyl diphosphate + 2 oxidized [2Fe-2S]-[ferredoxin] + H2O = (2E)-4-hydroxy-3-methylbut-2-enyl diphosphate + 2 reduced [2Fe-2S]-[ferredoxin] + 2 H(+) [RHEA:24488]
  dimethylallyl diphosphate + 2 oxidized [2Fe-2S]-[ferredoxin] + H2O = (2E)-4-hydroxy-3-methylbut-2-enyl diphosphate + 2 reduced [2Fe-2S]-[ferredoxin] + 2 H(+) [RHEA:24825]

Pathway: isopentenyl diphosphate biosynthesis via DXP pathway (isoprenoid biosynthesis) in Sporomusa ovata.
